# Other glycan degradation - Staphylococcus simulans
KEGG pathway ssif00511
Organism: Staphylococcus simulans (Prokaryotes > Bacteria > Bacilli > Staphylococcus)
Projected from a reference pathway through KEGG orthologs, so not all of it need apply to this organism.
Class: Metabolism > Glycan biosynthesis and metabolism

Genes
AL483_00020: beta-galactosidase [K01190; EC 3.2.1.23]
AL483_06650: peptidoglycan hydrolase [K13714; EC 3.5.1.28, 3.2.1.96]
